Protein ubiquitination in Chordeiles acutipennis

Class: Protein modification. Proteins placed by automatic annotation (unreviewed entries).

Member: non-specific serine/threonine protein kinase (EC 2.7.11.1). Genes: Dcaf1 (CHOACU_R08249, A0A7L0U5D2)
  L-seryl-[protein] + ATP = O-phospho-L-seryl-[protein] + ADP + H(+) [RHEA:17989]
  L-threonyl-[protein] + ATP = O-phospho-L-threonyl-[protein] + ADP + H(+) [RHEA:46608]
Member: small monomeric GTPase (EC 3.6.5.2). Genes: Rab40c (CHOACU_R05474, A0A7L0UJL7)
  GTP + H2O = GDP + phosphate + H(+) [RHEA:19669]
Other members. Genes: Asb14 (CHOACU_R05990, A0A7L0TKJ0), Siah1 (CHOACU_R11972, A0A7L0TLB7), Wsb1 (CHOACU_R06095, A0A7L0TMD8), Rnf114 (CHOACU_R08971, A0A7L0TMU7), Rnf2 (CHOACU_R12049, A0A7L0TP38), Ubac1 (CHOACU_R13305, A0A7L0TPA8), Socs1_0 (CHOACU_R07714, A0A7L0TPG6), Nedd4 (CHOACU_R13454, A0A7L0TQW1), Cul4b (CHOACU_R12105, A0A7L0TR32), Mib1 (CHOACU_R07785, A0A7L0TS75), Prkn (CHOACU_R00639, A0A7L0TSH7), Znrf3 (CHOACU_R04678, A0A7L0TSX3), Hecw1 (CHOACU_R04862, A0A7L0TT42), Asb2 (CHOACU_R09087, A0A7L0TT61), Ube4b (CHOACU_R08988, A0A7L0TTB5), Klhl36 (CHOACU_R00443, A0A7L0TTE2), Mib2 (CHOACU_R07823, A0A7L0TTT7), Klhl25 (CHOACU_R12310, A0A7L0TU52), Ubr3 (CHOACU_R03256, A0A7L0TU71), Trip12 (CHOACU_R12387, A0A7L0TUE2), Asb6 (CHOACU_R07769, A0A7L0TVY3), Nmi_0 (CHOACU_R15121, A0A7L0TWM9), Klhl3 (CHOACU_R08018, A0A7L0TWV8), Klhl22 (CHOACU_R07644, A0A7L0TX46), Rnf185 (CHOACU_R07629, A0A7L0TX71), Cul2 (CHOACU_R05411, A0A7L0TX80), Tiparp (CHOACU_R04975, A0A7L0TX89), Ubr1 (CHOACU_R11869, A0A7L0TXG1), Uhrf1 (CHOACU_R06239, A0A7L0TXM1), Socs3 (CHOACU_R01628, A0A7L0TXN7), Dcaf13 (CHOACU_R12403, A0A7L0TXX9), Spsb1 (CHOACU_R04848, A0A7L0TYT1), Dtx3l_0 (CHOACU_R03167, A0A7L0TZC4), Cul4a (CHOACU_R01943, A0A7L0TZK1), Klhl15 (CHOACU_R11301, A0A7L0TZN3), Klhl17 (CHOACU_R08012, A0A7L0U0K3), Herc2 (CHOACU_R08191, A0A7L0U0M0), Fbxo5 (CHOACU_R09883, A0A7L0U1K6), Asb7 (CHOACU_R05205, A0A7L0U1X0), Siah2 (CHOACU_R13516, A0A7L0U1X6), Siah3 (CHOACU_R13810, A0A7L0U1Z2), Rnf138 (CHOACU_R03932, A0A7L0U225), Asb11 (CHOACU_R10948, A0A7L0U261), Socs5 (CHOACU_R12895, A0A7L0U2C5), Asb9 (CHOACU_R10942, A0A7L0U2E7), Hectd1 (CHOACU_R08344, A0A7L0U2J9), Dtx2 (CHOACU_R00356, A0A7L0U2P4), Tulp4 (CHOACU_R00926, A0A7L0U2P7), Neurl2 (CHOACU_R09051, A0A7L0U2R5), Rnf182_0 (CHOACU_R04804, A0A7L0U2V8), Traf6 (CHOACU_R14389, A0A7L0U3A0), Cul3 (CHOACU_R12455, A0A7L0U3P3), Mylip (CHOACU_R05666, A0A7L0U439), Cul1 (CHOACU_R12843, A0A7L0U4E0), Rnf146 (CHOACU_R00904, A0A7L0U4V3), Mkrn1_0 (CHOACU_R00987, A0A7L0U581), Wwp2 (CHOACU_R04779, A0A7L0U631), Asb15 (CHOACU_R02083, A0A7L0U668), Cish (CHOACU_R12159, A0A7L0U6I8), Anapc16 (CHOACU_R07939, A0A7L0U6M4), Klhl21 (CHOACU_R09358, A0A7L0U6T3), Cblb (CHOACU_R10146, A0A7L0U6Y3), Rnf152 (CHOACU_R02848, A0A7L0U730), Ltn1_0 (CHOACU_R05273, A0A7L0U7C6), Uhrf2 (CHOACU_R01142, A0A7L0U7Q2), Dtx3l_1 (CHOACU_R12277, A0A7L0U7V1), Cbll1 (CHOACU_R14095, A0A7L0U7Z0), Ltn1_1 (CHOACU_R05274, A0A7L0U8D3), Fbxo32 (CHOACU_R02445, A0A7L0U8F9), Asb4 (CHOACU_R12631, A0A7L0U8R4), Sh3rf3 (CHOACU_R11399, A0A7L0U9Q9), Fbxo25 (CHOACU_R11394, A0A7L0UA90), Nedd4l (CHOACU_R11107, A0A7L0UAS1), Uba6 (CHOACU_R07881, A0A7L0UBM9), Sh3rf1 (CHOACU_R02671, A0A7L0UBS8), Asb5 (CHOACU_R01071, A0A7L0UCQ9), Spsb4 (CHOACU_R04408, A0A7L0UDF5), Socs6 (CHOACU_R01474, A0A7L0UDU0), Rnf43 (CHOACU_R08301, A0A7L0UDZ3), Smurf1 (CHOACU_R06507, A0A7L0UE20), Spop (CHOACU_R05278, A0A7L0UEP3), Fbxo31 (CHOACU_R12690, A0A7L0UEQ2), Cul5 (CHOACU_R06726, A0A7L0UF74), Kctd21 (CHOACU_R09771, A0A7L0UFI5), Rnf182_1 (CHOACU_R04160, A0A7L0UG68), Dtx4 (CHOACU_R09333, A0A7L0UGW3), Asb10 (CHOACU_R12239, A0A7L0UHT7), March11 (CHOACU_R05811, A0A7L0UI80), Rnf20 (CHOACU_R13076, A0A7L0UI87), Asb3 (CHOACU_R05352, A0A7L0UIH9), Anapc2 (CHOACU_R04266, A0A7L0UIW6), Asb1 (CHOACU_R14836, A0A7L0UJ09), Fbxo43 (CHOACU_R08480, A0A7L0UJ10), Asb12 (CHOACU_R11391, A0A7L0UJG0), Socs4 (CHOACU_R07101, A0A7L0UJH9), Socs7 (CHOACU_R02686, A0A7L0UKN3), Ddb1 (CHOACU_R14056, A0A7L0UKN4), Dtx1 (CHOACU_R00956, A0A7L0ULC3), Fbxo45 (CHOACU_R12970, A0A7L0ULY3), Asb13 (CHOACU_R08847, A0A7L0UMC4), Spsb3 (CHOACU_R02502, A0A7L0UMF6), Asb18 (CHOACU_R05858, A0A7L0UN09), Prpf19 (CHOACU_R00921, A0A7L0UNK8), Rnf2a (CHOACU_R04463, A0A7L0UPE3), Rnf41_1 (CHOACU_R12960, A0A7L0UQI2)
